MapMan bin: Protein homeostasis > ubiquitin-proteasome system > 26S proteasome > 20S core particle > beta-type components > component beta type-5
Species: Beta vulgaris
Database: MapMan bin assignment (PLAZA 5.0)
Identifier: 19.2.5.1.2.5
Parent bin: Protein homeostasis > ubiquitin-proteasome system > 26S proteasome > 20S core particle > beta-type components

Genes assigned to this bin (1):
- EL10Ac6g13472
